CMP-3-deoxy-D-manno-octulosonate biosynthesis in Acinetobacter gerneri DSM 14967 = CIP 107464 = MTCC 9824

Class: Nucleotide-sugar biosynthesis. Proteins placed by automatic annotation (unreviewed entries).

Sub-pathway: CMP-3-deoxy-D-manno-octulosonate from 3-deoxy-D-manno-octulosonate and CTP
Step 1 of 1: 3-deoxy-manno-octulosonate cytidylyltransferase (EC 2.7.7.38). Genes: kdsB (F960_01503, N8ZRS6)
  3-deoxy-alpha-D-manno-oct-2-ulosonate + CTP = CMP-3-deoxy-beta-D-manno-octulosonate + diphosphate [RHEA:23448]
